Pathway: Carbapenem biosynthesis - Burkholderia glumae BGR1
KEGG pathway bgl00332
Organism: Burkholderia glumae BGR1 (Prokaryotes > Bacteria > Betaproteobacteria > Burkholderia)
Projected from a reference pathway through KEGG orthologs, so not all of it need apply to this organism.
Class: Metabolism > Biosynthesis of other secondary metabolites

Carbapenems are broad-spectrum beta-lactam antibiotics, which are often considered as the antibiotics of last resort. A naturally occurring carbapenem, thienamycin, was first discovered in Streptomyces cattleya. This diagram shows how a simple carbapenem, carbapenem-3-carboxylate, is synthesized from malonyl-CoA and pyrroline-5-carboxylate. For structurally complex carbapenems, such as thienamycin, olivanic acid, epi-thienamycin and carbapenems of the OA-6129 group, uncertainty remains about the mechanism and timing for the inversion of the C-5 carbapenam bridgehead, the desaturation of the C-2/C-3 bond and the attachment of the C-2 and C-6 side chains.

## Reactions
L-Glutamate => L-Glutamyl 5-phosphate. ATP + L-Glutamate <=> ADP + L-Glutamyl 5-phosphate (R00239, EC 2.7.2.11). Catalysed by glutamate 5-kinase: bglu_1g04860.
L-Glutamyl 5-phosphate => L-Glutamate 5-semialdehyde. L-Glutamate 5-semialdehyde + Orthophosphate + NADP+ <=> L-Glutamyl 5-phosphate + NADPH + H+ (R03313, EC 1.2.1.41). Catalysed by glutamate-5-semialdehyde dehydrogenase: bglu_1g05490.
